Organism: Massarina eburnea CBS 473.64. Proteins placed by automatic annotation (unreviewed entries).

Sub-pathway: L-serine from 3-phospho-D-glycerate
Step 1 of 3: phosphoglycerate dehydrogenase (EC 1.1.1.95). Genes: P280DRAFT_191052 (A0A6A6RKQ1)
  (2R)-3-phosphoglycerate + NAD(+) = 3-phosphooxypyruvate + NADH + H(+) [RHEA:12641]
Step 1 of 3: phosphoglycerate dehydrogenase (EC 1.1.1.95); 2-oxoglutarate reductase (EC 1.1.1.399). Genes: P280DRAFT_406327 (A0A6A6RRM0)
  (2R)-3-phosphoglycerate + NAD(+) = 3-phosphooxypyruvate + NADH + H(+) [RHEA:12641]
  (R)-2-hydroxyglutarate + NAD(+) = 2-oxoglutarate + NADH + H(+) [RHEA:49612]
Step 2 of 3: phosphoserine transaminase (EC 2.6.1.52). Genes: P280DRAFT_469427 (A0A6A6S048)
  O-phospho-L-serine + 2-oxoglutarate = 3-phosphooxypyruvate + L-glutamate [RHEA:14329]
  4-(phosphooxy)-L-threonine + 2-oxoglutarate = (R)-3-hydroxy-2-oxo-4-phosphooxybutanoate + L-glutamate [RHEA:16573]

Not placed at a step:
Other members. Genes: P280DRAFT_510996 (A0A6A6RNT1)

Pathway: L-serine biosynthesis (amino-acid biosynthesis) in Massarina eburnea CBS 473.64.
